DTDP-L-rhamnose biosynthesis in Luteimonas gilva

Class: Carbohydrate biosynthesis. Proteins placed by automatic annotation (unreviewed entries).

Member: dTDP-4-dehydrorhamnose 3,5-epimerase (EC 5.1.3.13). Genes: rfbC (FCE95_12845, A0A4U5JMS3)
  dTDP-4-dehydro-6-deoxy-alpha-D-glucose = dTDP-4-dehydro-beta-L-rhamnose [RHEA:16969]
Member: dTDP-4-dehydrorhamnose reductase (EC 1.1.1.133). Genes: rfbD (FCE95_12850, A0A4V5ZQ17)
  dTDP-beta-L-rhamnose + NADP(+) = dTDP-4-dehydro-beta-L-rhamnose + NADPH + H(+) [RHEA:21796]
